Folate biosynthesis in unclassified Phascolarctobacterium (metagenomic species pangenome msp_0889)
Subsystem of Gut microbiome atlas model msp_0889, a genome-scale metabolic model of unclassified Phascolarctobacterium (metagenomic species pangenome msp_0889). It holds 12 reactions.
The model file names no subsystems; reactions are grouped by the subsystem or pathway that their identifiers have in BiGG, VMH, KEGG or MetaCyc, so a group may be only a fragment of its pathway.

1. GTP 7,8-8,9-dihydrolase, EC 3.5.4.16
   H2O + GTP → Formamidopyrimidine nucleoside triphosphate  (cytosol)

2. Formamidopyrimidine nucleoside triphosphate 7,8-8,9-dihydrolase, EC 3.5.4.16
   H2O + Formamidopyrimidine nucleoside triphosphate ⇌ Formate + H+ + 2,5-Diaminopyrimidine nucleoside triphosphate  (cytosol)

3. GTP 7,8-8,9-dihydrolase, EC 3.5.4.16, 6.-.-.-
   2,5-Diaminopyrimidine nucleoside triphosphate ⇌ 2,5-Diamino-6-(5'-triphosphoryl-3',4'-trihydroxy-2'-oxopentyl)- amino-4-oxopyrimidine  (cytosol)

4. 2-Amino-4-hydroxy-6-(erythro-1,2,3-trihydroxypropyl), EC 3.5.4.16
   2,5-Diamino-6-(5'-triphosphoryl-3',4'-trihydroxy-2'-oxopentyl)- amino-4-oxopyrimidine → H2O + 7,8-Dihydroneopterin 3'-triphosphate  (cytosol)

5. 2-Amino-4-hydroxy-6-(erythro-1,2,3-trihydroxypropyl), EC 4.2.3.12
   7,8-Dihydroneopterin 3'-triphosphate ⇌ H+ + Triphosphate + 6-Pyruvoyltetrahydropterin  (cytosol)

6. 2-Amino-4-hydroxy-6-(erythro-1,2,3-trihydroxypropyl), EC 3.1.3.1
   3 H2O + 7,8-Dihydroneopterin 3'-triphosphate → 3 Phosphate + 3 H+ + Dihydroneopterin  (cytosol)

7. 2-Amino-4-hydroxy-6-(D-erythro-1,2,3-trihydroxypropyl)-7,8-, EC 4.1.2.25
   Dihydroneopterin ⇌ Glycolaldehyde + 6-hydroxymethyl dihydropterin  (cytosol)

8. 2-Amino-4-hydroxy-6-hydroxymethyl-7,8-dihydropteridine:4-, EC 2.5.1.15
   ABEE + 6-hydroxymethyl dihydropterin → H2O + Dihydropteroate  (cytosol)

9. 7,8-dihydropteroate:L-glutamate ligase (ADP-forming), EC 6.3.2.12, 6.3.2.17
   ATP + L-Glutamate + Dihydropteroate → ADP + Phosphate + H+ + Dihydrofolate  (cytosol)

10. ATP:2-amino-4-hydroxy-6-hydroxymethyl-7,8-dihydropteridine, EC 2.7.6.3
   ATP + 6-hydroxymethyl dihydropterin → AMP + 2-Amino-4-hydroxy-6-hydroxymethyl-7-8-dihydropteridinediphosphate  (cytosol)

11. 2-Amino-4-hydroxy-6-hydroxymethyl-7,8-dihydropteridine-, EC 2.5.1.15
   ABEE + 2-Amino-4-hydroxy-6-hydroxymethyl-7-8-dihydropteridinediphosphate → PPi + Dihydropteroate  (cytosol)

12. Tetrahydrofolate:L-glutamate gamma-ligase (ADP-forming), EC 6.3.2.17
   ATP + L-Glutamate + Tetrahydrofolate → ADP + Phosphate + H+ + THF-L-glutamate  (cytosol)